Flavonoid biosynthesis

Organism: Juglans regia
Source: Plant Reactome R-JRE-1119531; GO: flavonoid biosynthetic process (GO:0009813)

Inferred computationally, by protein orthology, from the curated rice pathway; names of forms and residue numbers follow that pathway's proteins.

Parent pathway: Secondary metabolism

Steps (the source gives no order):

Step 1. Naringenin-chalcone synthase
4-coumaroyl-CoA + coumaroyl-CoA + 3 Mal-CoA -> apigenin + 3 CO2 + 4 CoA-SH
Compartment: cytosol
Catalysed by: Homologues of chalcone synthase (LOC_OS11G32650.1), naringenin-chalcone synthase activity (EC 2.3.1.74)
Where:
  Mal-CoA = malonyl-CoA(5-)
  CoA-SH = coenzyme A(4-)
  Homologues of chalcone synthase (LOC_OS11G32650.1) = any of LOC108992049, LOC109001281

Step 2. Naringenin 3-dioxygenase
naringenin + O2 + 2OG -> CO2 + SUCCA + dihydrokaempferol
Compartment: cytosol
Catalysed by: LOC108997708, flavanone 3-dioxygenase activity (EC 1.14.11.9)
Where:
  naringenin = (S)-naringenin
  2OG = 2-oxoglutarate(2-)
  SUCCA = succinate(2-)

Step 3. 4-coumaroyl-CoA+coumaroyl-CoA+malonyl-CoA+NADPH->isoliquiritigenin+coenzyme A+CO2+NADP++H2O
4-coumaroyl-CoA + coumaroyl-CoA + NADPH + 3 Mal-CoA + H+ -> isoliquiritigenin + 3 CO2 + NADP+ + H2O + 4 CoA-SH
Compartment: cytosol
Catalysed by: Homologues of chalcone synthase (LOC_OS11G32650.1), acyltransferase activity, transferring groups other than amino-acyl groups (EC 2.3.1)

Participating genes (3): LOC108992049, LOC108997708, LOC109001281